# Protein homeostasis > ubiquitin-proteasome system > ubiquitin-fold protein conjugation > RUB/NEDD8 conjugation (neddylation) > ubiquitin-fold protein (RUB)

Organism: Lonicera japonica
Source: MapMan bin assignment (PLAZA 5.0)

Genes assigned to this bin (1):
- Lj1C911T2

Identifier: 19.2.2.3.1
Parent bin: Protein homeostasis > ubiquitin-proteasome system > ubiquitin-fold protein conjugation > RUB/NEDD8 conjugation (neddylation)
